MapMan bin: Protein homeostasis > autophagy > phagophore expansion > ATG8-binding cargo receptor activities
Species: Beta vulgaris
Database: MapMan bin assignment (PLAZA 5.0)
Identifier: 19.3.3.1
Parent bin: Protein homeostasis > autophagy > phagophore expansion
Child terms with annotated genes: Protein homeostasis > autophagy > phagophore expansion > ATG8-binding cargo receptor activities > cargo receptor protein (ATI1/2) (1); Protein homeostasis > autophagy > phagophore expansion > ATG8-binding cargo receptor activities > cargo receptor protein (NBR1) (1); Protein homeostasis > autophagy > phagophore expansion > ATG8-binding cargo receptor activities > cargo receptor protein (ATI3) (1); Protein homeostasis > autophagy > phagophore expansion > ATG8-binding cargo receptor activities > cargo receptor protein (PUX7/8/9/13) (2)

Protein homeostasis > autophagy > phagophore expansion > ATG8-binding cargo receptor activities > cargo receptor protein (ATI1/2) (1):
EL10Ac1g00401

Protein homeostasis > autophagy > phagophore expansion > ATG8-binding cargo receptor activities > cargo receptor protein (NBR1) (1):
EL10Ac5g10658

Protein homeostasis > autophagy > phagophore expansion > ATG8-binding cargo receptor activities > cargo receptor protein (ATI3) (1):
EL10Ac9g20912

Protein homeostasis > autophagy > phagophore expansion > ATG8-binding cargo receptor activities > cargo receptor protein (PUX7/8/9/13) (2):
EL10Ac5g12735 EL10Ac6g15401
